Cell cycle organisation > organelle division > mitochondrion and peroxisome division
Brachypodium distachyon, MapMan bin assignment (PLAZA 5.0)

Identifier: 13.6.2
Parent bin: Cell cycle organisation > organelle division
Child terms with annotated genes: Cell cycle organisation > organelle division > mitochondrion and peroxisome division > dynamin-like protein (DRP3) (2); Cell cycle organisation > organelle division > mitochondrion and peroxisome division > DRP3-recruiting factor (FIS1) (3); Cell cycle organisation > organelle division > mitochondrion and peroxisome division > mitochondrial fission factor (NETWORK/ELM1) (2); Cell cycle organisation > organelle division > mitochondrion and peroxisome division > peroxisomal fission factor (PEX11) (4); Cell cycle organisation > organelle division > mitochondrion and peroxisome division > PEX11-repression factor (FHA3) (3)

Cell cycle organisation > organelle division > mitochondrion and peroxisome division > dynamin-like protein (DRP3) (2):
LOC100821570, LOC100821795

Cell cycle organisation > organelle division > mitochondrion and peroxisome division > DRP3-recruiting factor (FIS1) (3):
LOC100837380, LOC100845180, LOC100829836

Cell cycle organisation > organelle division > mitochondrion and peroxisome division > mitochondrial fission factor (NETWORK/ELM1) (2):
LOC100822354, LOC100839773

Cell cycle organisation > organelle division > mitochondrion and peroxisome division > peroxisomal fission factor (PEX11) (4):
- LOC100822481 (peroxisomal membrane protein 11-1)
- LOC100830385 (peroxisomal membrane protein 11-3)
- LOC100842320 (peroxisomal membrane protein 11-5)
- LOC100844334 (peroxisomal membrane protein 11-4)

Cell cycle organisation > organelle division > mitochondrion and peroxisome division > PEX11-repression factor (FHA3) (3):
- Bradi2g09110
- LOC100831750 (FHA domain-containing protein At4g14490)
- LOC100837059 (uncharacterized LOC100837059)
